Tetrahydrofolate interconversion in Tyrannus savana

Class: One-carbon metabolism. Proteins placed by automatic annotation (unreviewed entries).

Member: glycine hydroxymethyltransferase (EC 2.1.2.1). Genes: Shmt1 (TYRSAV_R00676, A0A7L0XVQ7)
  (6R)-5,10-methylene-5,6,7,8-tetrahydrofolate + glycine + H2O = (6S)-5,6,7,8-tetrahydrofolate + L-serine [RHEA:15481]
Member: methylenetetrahydrofolate reductase (NADPH) (EC 1.5.1.53); methylenetetrahydrofolate reductase [NAD(P)H] (EC 1.5.1.20). Genes: Mthfr (TYRSAV_R13587, A0A7L0X9F7)
  (6S)-5-methyl-5,6,7,8-tetrahydrofolate + NADP(+) = (6R)-5,10-methylene-5,6,7,8-tetrahydrofolate + NADPH + H(+) [RHEA:19817]
Member: methenyltetrahydrofolate cyclohydrolase (EC 3.5.4.9); formate--tetrahydrofolate ligase (EC 6.3.4.3). Genes: Mthfd1 (TYRSAV_R14079, A0A7L0XYU1)
  (6R)-5,10-methenyltetrahydrofolate + H2O = (6R)-10-formyltetrahydrofolate + H(+) [RHEA:23700]
  (6S)-5,6,7,8-tetrahydrofolate + formate + ATP = (6R)-10-formyltetrahydrofolate + ADP + phosphate [RHEA:20221]
Other members. Genes: Mthfd1l (TYRSAV_R09817, A0A7L0X8C1), Shmt2 (TYRSAV_R01292, A0A7L0XDT0)
